Clusters of the STRING functional association network
Organism: Streptomyces cellulosae

Mixed, incl. Transition metal ion transport, and ATPase-coupled cation transmembrane transporter activity: GCA_000721105_00034; GCA_000721105_00283; GCA_000721105_00701; GCA_000721105_00702; GCA_000721105_01286; GCA_000721105_01539; GCA_000721105_01540; GCA_000721105_01593; GCA_000721105_01594; GCA_000721105_01927; GCA_000721105_01928; GCA_000721105_01929; GCA_000721105_02135; GCA_000721105_02136; GCA_000721105_02137; GCA_000721105_02139; GCA_000721105_02140; GCA_000721105_02141; GCA_000721105_02142; GCA_000721105_02143; GCA_000721105_03216; GCA_000721105_03664; GCA_000721105_04030; GCA_000721105_04031; GCA_000721105_04032; GCA_000721105_04033; GCA_000721105_04034; GCA_000721105_04907; GCA_000721105_04908; GCA_000721105_04909; GCA_000721105_05174; GCA_000721105_05175; GCA_000721105_05176; GCA_000721105_05177; GCA_000721105_05292; GCA_000721105_05301; GCA_000721105_05302; GCA_000721105_05303; GCA_000721105_05312; GCA_000721105_05313; GCA_000721105_05314; GCA_000721105_05315; GCA_000721105_05316; GCA_000721105_05317; GCA_000721105_05366; GCA_000721105_06196; GCA_000721105_06432; GCA_000721105_07133; GCA_000721105_07729; GCA_000721105_07730; GCA_000721105_07731; GCA_000721105_07732; GCA_000721105_07733; GCA_000721105_07896; GCA_000721105_08463
Mixed, incl. Copper ion binding, and Domain of unkown function (DUF1775): GCA_000721105_00034; GCA_000721105_00283; GCA_000721105_01286; GCA_000721105_01593; GCA_000721105_01594; GCA_000721105_02135; GCA_000721105_02136; GCA_000721105_02137; GCA_000721105_02139; GCA_000721105_02140; GCA_000721105_02141; GCA_000721105_02142; GCA_000721105_02143; GCA_000721105_03216; GCA_000721105_04030; GCA_000721105_04031; GCA_000721105_04032; GCA_000721105_04033; GCA_000721105_04034; GCA_000721105_05314; GCA_000721105_05315; GCA_000721105_05316; GCA_000721105_05317; GCA_000721105_05366; GCA_000721105_06196; GCA_000721105_07133; GCA_000721105_07729; GCA_000721105_07730; GCA_000721105_07731; GCA_000721105_07732; GCA_000721105_07733; GCA_000721105_08463
Mixed, incl. Domain of unkown function (DUF1775), and Response to copper ion: GCA_000721105_00283; GCA_000721105_01286; GCA_000721105_01593; GCA_000721105_01594; GCA_000721105_02135; GCA_000721105_02136; GCA_000721105_02137; GCA_000721105_02139; GCA_000721105_02140; GCA_000721105_02141; GCA_000721105_02142; GCA_000721105_02143; GCA_000721105_04030; GCA_000721105_04031; GCA_000721105_04032; GCA_000721105_04033; GCA_000721105_04034; GCA_000721105_05366; GCA_000721105_07133; GCA_000721105_08463
Mixed, incl. Domain of unkown function (DUF1775), and Response to copper ion: GCA_000721105_00283; GCA_000721105_01286; GCA_000721105_02135; GCA_000721105_02136; GCA_000721105_02137; GCA_000721105_02139; GCA_000721105_02140; GCA_000721105_02141; GCA_000721105_02142; GCA_000721105_02143; GCA_000721105_05366; GCA_000721105_07133; GCA_000721105_08463
Domain of unkown function (DUF1775), and Response to copper ion: GCA_000721105_00283; GCA_000721105_01286; GCA_000721105_02135; GCA_000721105_02136; GCA_000721105_02137; GCA_000721105_02139; GCA_000721105_07133; GCA_000721105_08463
Iron ion transmembrane transport, and Dyp-type peroxidase family: GCA_000721105_04030; GCA_000721105_04031; GCA_000721105_04032; GCA_000721105_04033; GCA_000721105_04034
Mixed, incl. Photosynthesis, and Copper ion binding: GCA_000721105_00034; GCA_000721105_03216; GCA_000721105_05314; GCA_000721105_05315; GCA_000721105_05316; GCA_000721105_05317; GCA_000721105_06196; GCA_000721105_07729; GCA_000721105_07730; GCA_000721105_07731; GCA_000721105_07732; GCA_000721105_07733
Photosynthesis, and Copper ion binding: GCA_000721105_00034; GCA_000721105_05315; GCA_000721105_06196; GCA_000721105_07729; GCA_000721105_07731
Mixed, incl. ATPase-coupled cation transmembrane transporter activity, and Helix_turn_helix, Arsenical Resistance Operon Repressor: GCA_000721105_00701; GCA_000721105_00702; GCA_000721105_01539; GCA_000721105_01540; GCA_000721105_01927; GCA_000721105_01928; GCA_000721105_01929; GCA_000721105_03664; GCA_000721105_04907; GCA_000721105_04908; GCA_000721105_04909; GCA_000721105_05174; GCA_000721105_05175; GCA_000721105_05176; GCA_000721105_05177; GCA_000721105_05292; GCA_000721105_05312; GCA_000721105_05313; GCA_000721105_07896
Mixed, incl. Heavy-metal-associated domain, and ATPase-coupled cation transmembrane transporter activity: GCA_000721105_00702; GCA_000721105_03664; GCA_000721105_04907; GCA_000721105_04908; GCA_000721105_04909; GCA_000721105_05174; GCA_000721105_05175; GCA_000721105_05176; GCA_000721105_05177; GCA_000721105_05292; GCA_000721105_05312; GCA_000721105_05313
Heavy-metal-associated domain, and E1-E2 ATPase: GCA_000721105_00702; GCA_000721105_03664; GCA_000721105_05292; GCA_000721105_05312; GCA_000721105_05313
Helix_turn_helix, Arsenical Resistance Operon Repressor, and High-affinity nickel-transport protein: GCA_000721105_00701; GCA_000721105_01539; GCA_000721105_01540; GCA_000721105_01927; GCA_000721105_01928; GCA_000721105_01929; GCA_000721105_07896
Bacterial extracellular solute-binding proteins, family 5 Middle, and Peptide transport: GCA_000721105_00192; GCA_000721105_00193; GCA_000721105_00194; GCA_000721105_00195; GCA_000721105_00196; GCA_000721105_00301; GCA_000721105_00302; GCA_000721105_00303; GCA_000721105_00304; GCA_000721105_00305; GCA_000721105_00617; GCA_000721105_00618; GCA_000721105_00619; GCA_000721105_00620; GCA_000721105_00621; GCA_000721105_00889; GCA_000721105_00890; GCA_000721105_01082; GCA_000721105_01083; GCA_000721105_01084; GCA_000721105_01085; GCA_000721105_01566; GCA_000721105_02811; GCA_000721105_02812; GCA_000721105_02813; GCA_000721105_02814; GCA_000721105_02815; GCA_000721105_03352; GCA_000721105_03353; GCA_000721105_03354; GCA_000721105_03355; GCA_000721105_03412; GCA_000721105_03413; GCA_000721105_03414; GCA_000721105_03415; GCA_000721105_03416; GCA_000721105_03417; GCA_000721105_03418; GCA_000721105_03419; GCA_000721105_03420; GCA_000721105_03421; GCA_000721105_03429; GCA_000721105_03430; GCA_000721105_03431; GCA_000721105_03432; GCA_000721105_03433; GCA_000721105_03438; GCA_000721105_04993; GCA_000721105_06067; GCA_000721105_06068; GCA_000721105_08598; GCA_000721105_08611; GCA_000721105_08612; GCA_000721105_09041
Bacterial extracellular solute-binding proteins, family 5 Middle, and Peptide transport: GCA_000721105_00192; GCA_000721105_00193; GCA_000721105_00194; GCA_000721105_00195; GCA_000721105_00196; GCA_000721105_00301; GCA_000721105_00302; GCA_000721105_00303; GCA_000721105_00304; GCA_000721105_00305; GCA_000721105_00617; GCA_000721105_00618; GCA_000721105_00619; GCA_000721105_00620; GCA_000721105_00621; GCA_000721105_00889; GCA_000721105_00890; GCA_000721105_01082; GCA_000721105_01083; GCA_000721105_01084; GCA_000721105_01085; GCA_000721105_02811; GCA_000721105_02812; GCA_000721105_02813; GCA_000721105_02814; GCA_000721105_02815; GCA_000721105_03352; GCA_000721105_03353; GCA_000721105_03354; GCA_000721105_03355; GCA_000721105_03412; GCA_000721105_03413; GCA_000721105_03414; GCA_000721105_03415; GCA_000721105_03416; GCA_000721105_03417; GCA_000721105_03418; GCA_000721105_03419; GCA_000721105_03420; GCA_000721105_03421; GCA_000721105_03433; GCA_000721105_04993; GCA_000721105_06067; GCA_000721105_06068; GCA_000721105_08598; GCA_000721105_08611; GCA_000721105_08612; GCA_000721105_09041
Bacterial extracellular solute-binding proteins, family 5 Middle, and Peptide transport: GCA_000721105_00192; GCA_000721105_00193; GCA_000721105_00194; GCA_000721105_00195; GCA_000721105_00196; GCA_000721105_00301; GCA_000721105_00302; GCA_000721105_00303; GCA_000721105_00304; GCA_000721105_00305; GCA_000721105_00617; GCA_000721105_00618; GCA_000721105_00619; GCA_000721105_00620; GCA_000721105_00621; GCA_000721105_00889; GCA_000721105_00890; GCA_000721105_01082; GCA_000721105_01083; GCA_000721105_01084; GCA_000721105_01085; GCA_000721105_02811; GCA_000721105_02812; GCA_000721105_02813; GCA_000721105_02814; GCA_000721105_02815; GCA_000721105_03352; GCA_000721105_03353; GCA_000721105_03354; GCA_000721105_03355; GCA_000721105_03412; GCA_000721105_03413; GCA_000721105_03414; GCA_000721105_03415; GCA_000721105_03416; GCA_000721105_03433; GCA_000721105_04993; GCA_000721105_06067; GCA_000721105_06068; GCA_000721105_08598; GCA_000721105_08611; GCA_000721105_08612; GCA_000721105_09041
Bacterial extracellular solute-binding proteins, family 5 Middle, and Peptide transport: GCA_000721105_00192; GCA_000721105_00193; GCA_000721105_00194; GCA_000721105_00195; GCA_000721105_00196; GCA_000721105_00301; GCA_000721105_00302; GCA_000721105_00303; GCA_000721105_00304; GCA_000721105_00305; GCA_000721105_00617; GCA_000721105_00618; GCA_000721105_00619; GCA_000721105_00620; GCA_000721105_00621; GCA_000721105_00889; GCA_000721105_00890; GCA_000721105_01082; GCA_000721105_01083; GCA_000721105_01084; GCA_000721105_01085; GCA_000721105_03352; GCA_000721105_03353; GCA_000721105_03354; GCA_000721105_03355; GCA_000721105_03412; GCA_000721105_03413; GCA_000721105_03414; GCA_000721105_03415; GCA_000721105_03416; GCA_000721105_03433; GCA_000721105_04993; GCA_000721105_06067; GCA_000721105_06068; GCA_000721105_08598; GCA_000721105_08611; GCA_000721105_08612; GCA_000721105_09041
Bacterial extracellular solute-binding proteins, family 5 Middle, and Peptide transport: GCA_000721105_00301; GCA_000721105_00302; GCA_000721105_00303; GCA_000721105_00304; GCA_000721105_00305; GCA_000721105_00617; GCA_000721105_00618; GCA_000721105_00619; GCA_000721105_00620; GCA_000721105_00621; GCA_000721105_00889; GCA_000721105_00890; GCA_000721105_01082; GCA_000721105_01083; GCA_000721105_01084; GCA_000721105_01085; GCA_000721105_03352; GCA_000721105_03353; GCA_000721105_03354; GCA_000721105_03355; GCA_000721105_03412; GCA_000721105_03413; GCA_000721105_03414; GCA_000721105_03415; GCA_000721105_03416; GCA_000721105_03433; GCA_000721105_04993; GCA_000721105_06067; GCA_000721105_06068
Mixed, incl. Bacterial extracellular solute-binding proteins, family 5 Middle, and Oligopeptide/dipeptide transporter, C-terminal region: GCA_000721105_00617; GCA_000721105_00618; GCA_000721105_00619; GCA_000721105_00620; GCA_000721105_00621; GCA_000721105_00889; GCA_000721105_00890; GCA_000721105_01082; GCA_000721105_01083; GCA_000721105_01084; GCA_000721105_01085; GCA_000721105_03352; GCA_000721105_03353; GCA_000721105_03354; GCA_000721105_03355; GCA_000721105_03412; GCA_000721105_03413; GCA_000721105_03414; GCA_000721105_03415; GCA_000721105_03416; GCA_000721105_03433; GCA_000721105_04993; GCA_000721105_06067; GCA_000721105_06068
Bacterial extracellular solute-binding proteins, family 5 Middle, and Peptide transport: GCA_000721105_00617; GCA_000721105_00618; GCA_000721105_00619; GCA_000721105_00620; GCA_000721105_00621; GCA_000721105_00889; GCA_000721105_00890; GCA_000721105_01082; GCA_000721105_01083; GCA_000721105_01084; GCA_000721105_01085; GCA_000721105_03433; GCA_000721105_06067
Bacterial extracellular solute-binding proteins, family 5 Middle, and N-terminal TM domain of oligopeptide transport permease C: GCA_000721105_00889; GCA_000721105_00890; GCA_000721105_01082; GCA_000721105_01083; GCA_000721105_01084; GCA_000721105_01085; GCA_000721105_03433; GCA_000721105_06067
Peptide transport, and Bacterial extracellular solute-binding proteins, family 5 Middle: GCA_000721105_00617; GCA_000721105_00618; GCA_000721105_00619; GCA_000721105_00620; GCA_000721105_00621
Mixed, incl. Bacterial extracellular solute-binding proteins, family 5 Middle, and N-terminal TM domain of oligopeptide transport permease C: GCA_000721105_03352; GCA_000721105_03353; GCA_000721105_03354; GCA_000721105_03355; GCA_000721105_03412; GCA_000721105_03413; GCA_000721105_03414; GCA_000721105_03415; GCA_000721105_03416; GCA_000721105_04993; GCA_000721105_06068
Oligopeptide/dipeptide transporter, C-terminal region, and N-terminal TM domain of oligopeptide transport permease C: GCA_000721105_03412; GCA_000721105_03413; GCA_000721105_03414; GCA_000721105_03415; GCA_000721105_03416
N-terminal TM domain of oligopeptide transport permease C, and Peptide transport: GCA_000721105_00301; GCA_000721105_00302; GCA_000721105_00303; GCA_000721105_00304; GCA_000721105_00305
Bacterial extracellular solute-binding proteins, family 5 Middle, and Oligopeptide/dipeptide transporter, C-terminal region: GCA_000721105_00195; GCA_000721105_08598; GCA_000721105_08611; GCA_000721105_08612; GCA_000721105_09041
Oligopeptide/dipeptide transporter, C-terminal region, and N-terminal TM domain of oligopeptide transport permease C: GCA_000721105_02811; GCA_000721105_02812; GCA_000721105_02813; GCA_000721105_02814; GCA_000721105_02815
Peptide transport, and Bacterial extracellular solute-binding proteins, family 5 Middle: GCA_000721105_03417; GCA_000721105_03418; GCA_000721105_03419; GCA_000721105_03420; GCA_000721105_03421
Peptide transport, and N-terminal TM domain of oligopeptide transport permease C: GCA_000721105_01566; GCA_000721105_03429; GCA_000721105_03430; GCA_000721105_03431; GCA_000721105_03432; GCA_000721105_03438
Mixed, incl. Polyamine transport, and ABC-type polyamine transporter activity: GCA_000721105_01731; GCA_000721105_01732; GCA_000721105_01733; GCA_000721105_02632; GCA_000721105_02633; GCA_000721105_02634; GCA_000721105_02635; GCA_000721105_02654; GCA_000721105_02655; GCA_000721105_02656; GCA_000721105_04004; GCA_000721105_04005; GCA_000721105_04006; GCA_000721105_04007; GCA_000721105_05338; GCA_000721105_05384; GCA_000721105_05385; GCA_000721105_05386; GCA_000721105_05387; GCA_000721105_08370; GCA_000721105_08371; GCA_000721105_08372; GCA_000721105_08373
